Organism: Vitis vinifera
Source: GrapeCyc enzyme list, placed on PMN pathways by enzyme name (computationally predicted pathway/genome database)

Steps:
1. acetyl-CoA + H2O + oxaloacetate => citrate + coenzyme A + H+ (EC 2.3.3.3, 2.3.3.16, 2.3.3.1)
   enzyme: citrate synthase, encoded by Vitvi03g04237, Vitvi13g01832, Vitvi12g00008, Vitvi14g01050
   follows step 6
2. citrate <=> cis-aconitate + H2O (EC 4.2.1.3)
   enzyme: aconitase, encoded by Vitvi19g00502, Vitvi12g00505, Vitvi04g01535
3. cis-aconitate + H2O <=> D-threo-isocitrate (EC 4.2.1.3)
   enzyme: aconitase, encoded by Vitvi19g00502, Vitvi12g00505, Vitvi04g01535
4. D-threo-isocitrate => glyoxylate + succinate (EC 4.1.3.1)
   enzyme: isocitrate lyase, encoded by Vitvi12g00526
5. acetyl-CoA + H2O + glyoxylate => H+ + (S)-malate + coenzyme A (EC 2.3.3.9)
   enzyme: malate synthase A, encoded by Vitvi17g00151
6. (S)-malate + NAD+ <=> oxaloacetate + NADH + H+ (EC 1.1.1.37)
   enzyme: malate dehydrogenase, encoded by Vitvi07g03070, Vitvi07g04157, Vitvi03g00785, Vitvi01g02240, Vitvi08g04046, Vitvi01g04006, Vitvi14g01964, Vitvi09g00301, Vitvi03g04328, Vitvi04g00009, Vitvi13g00700, Vitvi19g00138, Vitvi10g00554, Vitvi19g01442, Vitvi00g04086, Vitvi00g04111, Vitvi11g00272, Vitvi00g04378, Vitvi00g04380, Vitvi02g01526, Vitvi15g00628, Vitvi17g00607

Genes (31): Vitvi03g04237, Vitvi13g01832, Vitvi12g00008, Vitvi14g01050, Vitvi19g00502, Vitvi12g00505, Vitvi04g01535, Vitvi12g00526, Vitvi17g00151, Vitvi07g03070, Vitvi07g04157, Vitvi03g00785, Vitvi01g02240, Vitvi08g04046, Vitvi01g04006, Vitvi14g01964, Vitvi09g00301, Vitvi03g04328, Vitvi04g00009, Vitvi13g00700, Vitvi19g00138, Vitvi10g00554, Vitvi19g01442, Vitvi00g04086, Vitvi00g04111, Vitvi11g00272, Vitvi00g04378, Vitvi00g04380, Vitvi02g01526, Vitvi15g00628, Vitvi17g00607

The pathway described above is: glyoxylate cycle

Identifier: GLYOXYLATE-BYPASS
Synonyms: glyoxylate bypass; glyoxylate shunt
Pathway class: Generation of Precursor Metabolites and Energy
Part of: superpathway of glyoxylate cycle and fatty acid degradation
Linked pathways: acetyl-CoA -> pyruvate decarboxylation to acetyl CoA; succinate -> Biosynthesis
Evidence in the reference record: experimental

Summary (from the reference record of this pathway):
General Information: The glyoxylate cycle is involved primarily in the conversion of lipids into carbohydrates, which occurs in germinating oil seeds (for an overview, see superpathway of glyoxylate cycle and fatty acid degradation). This pathway is essentially a modified version of the TCA cycle (see TCA cycle II (plants and fungi)) that bypasses those steps in the cycle that lead to a loss of CO2. This pathway uses a two-step bypass (compared to the TCA cycle), which converts D-isocitrate to form succinate and (S)-malate via the formation of glyoxylate. The two enzymes responsible for this bypass are isocitrate lyase (EC 4.1.3.1) and malate synthase (EC 2.3.3.9).
